ADP-L-glycero-beta-D-manno-heptose biosynthesis in Halomonas urmiana

Class: Nucleotide-sugar biosynthesis. Proteins placed by automatic annotation (unreviewed entries).

Sub-pathway: ADP-L-glycero-beta-D-manno-heptose from D-glycero-beta-D-manno-heptose 7-phosphate
Step 1 of 4: D-glycero-beta-D-manno-heptose-7-phosphate kinase (EC 2.7.1.167); D-glycero-beta-D-manno-heptose 1-phosphate adenylyltransferase (EC 2.7.7.70). Genes: hldE (FEI13_00830, A0A5R8MN47)
  D-glycero-beta-D-manno-heptose 7-phosphate + ATP = D-glycero-beta-D-manno-heptose 1,7-bisphosphate + ADP + H(+) [RHEA:27473]
  D-glycero-beta-D-manno-heptose 1-phosphate + ATP + H(+) = ADP-D-glycero-beta-D-manno-heptose + diphosphate [RHEA:27465]
Step 4 of 4: ADP-glyceromanno-heptose 6-epimerase (EC 5.1.3.20). Genes: rfaD (FEI13_00870, A0A5R8MN31)
  ADP-D-glycero-beta-D-manno-heptose = ADP-L-glycero-beta-D-manno-heptose [RHEA:17577]
